# Chloroalkane and chloroalkene degradation - Brevundimonas diminuta
KEGG pathway bdm00625
Organism: Brevundimonas diminuta (Prokaryotes > Bacteria > Alphaproteobacteria > Brevundimonas)
Genes are placed on KEGG's reference pathway by orthology. The organism may not use every step.
Class: Metabolism > Xenobiotics biodegradation and metabolism

Reactions:
- Chloroacetaldehyde => Chloroacetic acid. Chloroacetaldehyde + NAD+ + H2O <=> Chloroacetic acid + NADH + H+ (R05286, EC 1.2.1.3). Catalysed by aldehyde dehydrogenase (NAD+): EQG53_15510, EQG53_01340.
- trans-3-Chloro-2-propene-1-ol => trans-3-Chloroallyl aldehyde. trans-3-Chloro-2-propene-1-ol + NAD+ <=> trans-3-Chloroallyl aldehyde + NADH + H+ (R05233, EC 1.1.1.1). Catalysed by S-(hydroxymethyl)glutathione dehydrogenase / alcohol dehydrogenase: EQG53_00205; alcohol dehydrogenase, propanol-preferring: adhP (EQG53_07215).
- trans-3-Chloroallyl aldehyde => trans-3-Chloroacrylic acid. trans-3-Chloroallyl aldehyde + H2O <=> trans-3-Chloroacrylic acid + 2 H+ (R05237, EC 1.2.1.3). Catalysed by aldehyde dehydrogenase (NAD+): EQG53_15510, EQG53_01340.
- cis-3-Chloro-2-propene-1-ol => cis-3-Chloroallyl aldehyde. cis-3-Chloro-2-propene-1-ol + NAD+ <=> cis-3-Chloroallyl aldehyde + NADH + H+ (R05234, EC 1.1.1.1). Catalysed by S-(hydroxymethyl)glutathione dehydrogenase / alcohol dehydrogenase: EQG53_00205; alcohol dehydrogenase, propanol-preferring: adhP.
- cis-3-Chloroallyl aldehyde => cis-3-Chloroacrylic acid. cis-3-Chloroallyl aldehyde + H2O <=> cis-3-Chloroacrylic acid + 2 H+ (R05238, EC 1.2.1.3). Catalysed by aldehyde dehydrogenase (NAD+): EQG53_15510, EQG53_01340.
